Organism: Cerasicoccus arenae. Proteins placed by automatic annotation (unreviewed entries).

Sub-pathway: AMP from adenine
Step 1 of 1: adenine phosphoribosyltransferase (EC 2.4.2.7). Genes: apt (GCM10007047_02050, A0A8J3DEL9)
  AMP + diphosphate = 5-phospho-alpha-D-ribose 1-diphosphate + adenine [RHEA:16609]

Pathway: AMP biosynthesis via salvage pathway (purine metabolism) in Cerasicoccus arenae.
